Pathway: Limonene and pinene degradation - Methylobacterium durans
KEGG pathway mets00903
Organism: Methylobacterium durans (Prokaryotes > Bacteria > Alphaproteobacteria > Methylobacterium)
Projected from a reference pathway through KEGG orthologs, so not all of it need apply to this organism.
Class: Metabolism > Metabolism of terpenoids and polyketides

Reactions
* (3S,6R)-6-Isopropenyl-3-methyl-2-oxo-oxepanone => (5R)-6-Hydroxy-5-isopropenyl-2-methylhexanoate. (3S,6R)-6-Isopropenyl-3-methyl-2-oxo-oxepanone + H2O <=> (5R)-6-Hydroxy-5-isopropenyl-2-methylhexanoate (R06391, EC 3.1.1.83). Catalysed by epsilon-lactone hydrolase: DK389_13610, DK389_03765.
* (4R,7R)-4-Isopropenyl-7-methyl-2-oxo-oxepanone => (3R)-6-Hydroxy-3-isopropenyl-heptanoate. (4R,7R)-4-Isopropenyl-7-methyl-2-oxo-oxepanone + H2O <=> (3R)-6-Hydroxy-3-isopropenyl-heptanoate (R06390, EC 3.1.1.83). Catalysed by epsilon-lactone hydrolase: DK389_13610, DK389_03765.
* (3S,6S)-6-Isopropenyl-3-methyl-2-oxo-oxepanone => (5S)-6-Hydroxy-5-isopropenyl-2-methylhexanoate. (3S,6S)-6-Isopropenyl-3-methyl-2-oxo-oxepanone + H2O <=> (5S)-6-Hydroxy-5-isopropenyl-2-methylhexanoate (R06393, EC 3.1.1.83). Catalysed by epsilon-lactone hydrolase: DK389_13610, DK389_03765.
* (4S,7R)-4-Isopropenyl-7-methyl-2-oxo-oxepanone => (3S)-6-Hydroxy-3-isopropenyl-heptanoate. (4S,7R)-4-Isopropenyl-7-methyl-2-oxo-oxepanone + H2O <=> (3S)-6-Hydroxy-3-isopropenyl-heptanoate (R06392, EC 3.1.1.83). Catalysed by epsilon-lactone hydrolase: DK389_13610, DK389_03765.
